Tetrahydrofolate interconversion in Brevibacillus fortis

Class: One-carbon metabolism. Proteins placed by automatic annotation (unreviewed entries).

Member: glycine hydroxymethyltransferase (EC 2.1.2.1). Genes: glyA (C7R93_15800, A0A2P7V6K1)
  (6R)-5,10-methylene-5,6,7,8-tetrahydrofolate + glycine + H2O = (6S)-5,6,7,8-tetrahydrofolate + L-serine [RHEA:15481]
Member: formate--tetrahydrofolate ligase (EC 6.3.4.3). Genes: fhs (C7R93_14915, A0A2P7V651)
  (6S)-5,6,7,8-tetrahydrofolate + formate + ATP = (6R)-10-formyltetrahydrofolate + ADP + phosphate [RHEA:20221]
Member: methylenetetrahydrofolate dehydrogenase (NADP(+)) (EC 1.5.1.5); methenyltetrahydrofolate cyclohydrolase (EC 3.5.4.9). Genes: folD (C7R93_04360, A0A2P7VL11)
  (6R)-5,10-methylene-5,6,7,8-tetrahydrofolate + NADP(+) = (6R)-5,10-methenyltetrahydrofolate + NADPH [RHEA:22812]
  (6R)-5,10-methenyltetrahydrofolate + H2O = (6R)-10-formyltetrahydrofolate + H(+) [RHEA:23700]
Other members. Genes: C7R93_18775 (A0A2P7V1X4)
